Organism: Siculibacillus lacustris. Proteins placed by automatic annotation (unreviewed entries).

Sub-pathway: iminoaspartate from L-aspartate (oxidase route)
Step 1 of 1: L-aspartate oxidase (EC 1.4.3.16). Genes: EYW49_18410 (A0A4Q9VJ62)
  L-aspartate + O2 = iminosuccinate + H2O2 [RHEA:25876]

Sub-pathway: nicotinate D-ribonucleotide from nicotinate
Step 1 of 1: nicotinate phosphoribosyltransferase (EC 6.3.4.21). Genes: pncB (EYW49_18075, A0A4Q9VIF6)
  5-phospho-alpha-D-ribose 1-diphosphate + nicotinate + ATP + H2O = nicotinate beta-D-ribonucleotide + ADP + phosphate + diphosphate [RHEA:36163]

Sub-pathway: quinolinate from iminoaspartate
Step 1 of 1: quinolinate synthase (EC 2.5.1.72). Genes: nadA (EYW49_18415, A0A4Q9VH55)
  iminosuccinate + dihydroxyacetone phosphate = quinolinate + phosphate + 2 H2O + H(+) [RHEA:25888]

Sub-pathway: nicotinate D-ribonucleotide from quinolinate
Step 1 of 1: nicotinate-nucleotide diphosphorylase (carboxylating) (EC 2.4.2.19). Genes: EYW49_18405 (A0A4Q9VH45)
  nicotinate beta-D-ribonucleotide + CO2 + diphosphate = quinolinate + 5-phospho-alpha-D-ribose 1-diphosphate + 2 H(+) [RHEA:12733]

Sub-pathway: deamido-NAD(+) from nicotinate D-ribonucleotide
Step 1 of 1: nicotinate-nucleotide adenylyltransferase (EC 2.7.7.18). Genes: nadD (EYW49_04750, A0A4Q9VY54)
  nicotinate beta-D-ribonucleotide + ATP + H(+) = deamido-NAD(+) + diphosphate [RHEA:22860]

Sub-pathway: NAD(+) from deamido-NAD(+) (L-Gln route)
Step 1 of 1: NAD(+) synthase (glutamine-hydrolyzing) (EC 6.3.5.1). Genes: nadE (EYW49_01715, A0A4V2KUC2)
  deamido-NAD(+) + L-glutamine + ATP + H2O = L-glutamate + AMP + diphosphate + NAD(+) + H(+) [RHEA:24384]

Pathway: NAD(+) biosynthesis (cofactor biosynthesis) in Siculibacillus lacustris.
